# Vitamin digestion and absorption - Penicillium digitatum
KEGG pathway pdp04977
Organism: Penicillium digitatum (Eukaryotes > Fungi > Ascomycetes > Eurotiomycetes)
Genes are placed on KEGG's reference pathway by orthology. The organism may not use every step.
Class: Organismal Systems > Digestive system

[Genes]
  PDIP_88930: hypothetical protein [K14617]
  PDIP_52340: ABC metal ion transporter, putative [K05665; EC 7.6.2.3]
